Organism: Manihot esculenta
Source: MapMan bin assignment (MapMan store resource 540)

Genes assigned to this bin (2):
- LOC110627458 (photosystem II reaction center PSB28 protein, chloroplastic)
- LOC110629140 (photosystem II reaction center PSB28 protein, chloroplastic)

MapMan bin: Photosynthesis > photophosphorylation > photosystem II > assembly > regulatory protein (Psb28)
Identifier: 1.1.1.3.9
Parent bin: Photosynthesis > photophosphorylation > photosystem II > assembly
